N(7)-methylguanine-tRNA biosynthesis in Tranquillimonas alkanivorans

Class: tRNA modification. Proteins placed by automatic annotation (unreviewed entries).

Member: tRNA (guanine(46)-N(7))-methyltransferase (EC 2.1.1.33). Genes: trmB (SAMN04488047_101263, A0A1I5KRQ6)
  guanosine(46) in tRNA + S-adenosyl-L-methionine = N(7)-methylguanosine(46) in tRNA + S-adenosyl-L-homocysteine [RHEA:42708]
